Organism: Saccharopolyspora erythraea NRRL 2338. Proteins placed by automatic annotation (unreviewed entries).

Sub-pathway: alpha-ribazole from 5,6-dimethylbenzimidazole
Step 1 of 2: nicotinate-nucleotide--dimethylbenzimidazole phosphoribosyltransferase (EC 2.4.2.21). Genes: cobT (SACE_1650, A4FA94)
  5,6-dimethylbenzimidazole + nicotinate beta-D-ribonucleotide = alpha-ribazole 5'-phosphate + nicotinate + H(+) [RHEA:11196]

Pathway: alpha-ribazole biosynthesis (nucleoside biosynthesis) in Saccharopolyspora erythraea NRRL 2338.
